Lipid IV(A) biosynthesis in Rhodonellum psychrophilum GCM71 = DSM 17998

Class: Glycolipid biosynthesis. Proteins placed by automatic annotation (unreviewed entries).

Sub-pathway: lipid IV(A) from (3R)-3-hydroxytetradecanoyl-[acyl-carrier-protein] and UDP-N-acetyl-alpha-D-glucosamine
Step 2 of 6: UDP-3-O-acyl-N-acetylglucosamine deacetylase (EC 3.5.1.108); 3-hydroxyacyl-[acyl-carrier-protein] dehydratase (EC 4.2.1.59). Genes: lpxC (P872_24980, U5C3P3)
  a UDP-3-O-[(3R)-3-hydroxyacyl]-N-acetyl-alpha-D-glucosamine + H2O = a UDP-3-O-[(3R)-3-hydroxyacyl]-alpha-D-glucosamine + acetate [RHEA:67816]
  a (3R)-hydroxyacyl-[ACP] = a (2E)-enoyl-[ACP] + H2O [RHEA:13097]
Step 6 of 6: tetraacyldisaccharide 4'-kinase (EC 2.7.1.130). Genes: lpxK (P872_02655, U5C1N2)
  a lipid A disaccharide + ATP = a lipid IVA + ADP + H(+) [RHEA:67840]
